# Protein modification > phosphorylation > CMGC protein kinase superfamily > CDK protein kinase families

Organism: Punica granatum
Source: MapMan bin assignment (PLAZA 5.0)

Protein modification > phosphorylation > CMGC protein kinase superfamily > CDK protein kinase families > protein kinase (CDKA) (1):
- PGR083G0311

Protein modification > phosphorylation > CMGC protein kinase superfamily > CDK protein kinase families > protein kinase (CDKB) (2):
- PGR031G0348
- PGR083G0146

Protein modification > phosphorylation > CMGC protein kinase superfamily > CDK protein kinase families > protein kinase (CDKC) (2):
PGR119G0247 PGR119G0324

Protein modification > phosphorylation > CMGC protein kinase superfamily > CDK protein kinase families > protein kinase (CDKD/CDK7) (1):
PGR044G2468

Protein modification > phosphorylation > CMGC protein kinase superfamily > CDK protein kinase families > protein kinase (CDKE/CDK8) (1):
- PGR102G2481

Protein modification > phosphorylation > CMGC protein kinase superfamily > CDK protein kinase families > protein kinase (CDKF/CDK20) (1):
PGR142G1818

Protein modification > phosphorylation > CMGC protein kinase superfamily > CDK protein kinase families > protein kinase (CDK9) (12):
PGR004G1475, PGR015G0004, PGR042G0584, PGR042G3995, PGR044G1947, PGR056G0003, PGR083G0371, PGR083G1446, PGR083G1554, PGR083G1953, PGR102G1568, PGR142G2522

Identifier: 18.4.3.1
Parent bin: Protein modification > phosphorylation > CMGC protein kinase superfamily
Child terms with annotated genes: Protein modification > phosphorylation > CMGC protein kinase superfamily > CDK protein kinase families > protein kinase (CDKA) (1); Protein modification > phosphorylation > CMGC protein kinase superfamily > CDK protein kinase families > protein kinase (CDKB) (2); Protein modification > phosphorylation > CMGC protein kinase superfamily > CDK protein kinase families > protein kinase (CDKC) (2); Protein modification > phosphorylation > CMGC protein kinase superfamily > CDK protein kinase families > protein kinase (CDKD/CDK7) (1); Protein modification > phosphorylation > CMGC protein kinase superfamily > CDK protein kinase families > protein kinase (CDKE/CDK8) (1); Protein modification > phosphorylation > CMGC protein kinase superfamily > CDK protein kinase families > protein kinase (CDKF/CDK20) (1); Protein modification > phosphorylation > CMGC protein kinase superfamily > CDK protein kinase families > protein kinase (CDK9) (12)
